Pentose phosphate pathway in Gracilimonas mengyeensis

Class: Carbohydrate degradation. Proteins placed by automatic annotation (unreviewed entries).

Sub-pathway: D-glyceraldehyde 3-phosphate and beta-D-fructose 6-phosphate from D-ribose 5-phosphate and D-xylulose 5-phosphate (non-oxidative stage)
Step 2 of 3: transaldolase (EC 2.2.1.2). Genes: tal (SAMN06265219_11832, A0A521FF67)
  D-sedoheptulose 7-phosphate + D-glyceraldehyde 3-phosphate = D-erythrose 4-phosphate + beta-D-fructose 6-phosphate [RHEA:17053]
